Chlorophyll biosynthesis in Rosa chinensis

Class: Porphyrin-containing compound metabolism. Proteins placed by automatic annotation (unreviewed entries).

Member: protochlorophyllide reductase (EC 1.3.1.33). Genes: RchiOBHm_Chr5g0034621 (A0A2P6QB06)
  chlorophyllide a + NADP(+) = protochlorophyllide a + NADPH + H(+) [RHEA:11132]
Member: magnesium chelatase (EC 6.6.1.1). Genes: RchiOBHm_Chr5g0010061 (A0A2P6Q4H8), RchiOBHm_Chr5g0051161 (A0A2P6QFA8)
  protoporphyrin IX + Mg(2+) + ATP + H2O = Mg-protoporphyrin IX + ADP + phosphate + 3 H(+) [RHEA:13961]
Member: glutamate-1-semialdehyde 2,1-aminomutase (EC 5.4.3.8). Genes: RchiOBHm_Chr7g0189421 (A0A2P6P4T0)
  (S)-4-amino-5-oxopentanoate = 5-aminolevulinate [RHEA:14265]
Member: magnesium-protoporphyrin IX monomethyl ester (oxidative) cyclase (EC 1.14.13.81). Genes: RchiOBHm_Chr3g0494361 (A0A2P6RGX9)
  Mg-protoporphyrin IX 13-monomethyl ester + 3 NADPH + 3 O2 + 2 H(+) = 3,8-divinyl protochlorophyllide a + 3 NADP(+) + 5 H2O [RHEA:33235]
Member: 3,8-divinyl protochlorophyllide a 8-vinyl-reductase (NADPH) (EC 1.3.1.75). Genes: RchiOBHm_Chr4g0421151 (A0A2P6QY35)
  protochlorophyllide a + NADP(+) = 3,8-divinyl protochlorophyllide a + NADPH + H(+) [RHEA:48884]
Other members. Genes: RchiOBHm_Chr3g0447851 (A0A2P6R520)
